Transport, Outer Membrane Porin in Bacillus ginsengihumi J57
Subsystem of EMBL GEMs Bacillus ginsengihumi J57, a genome-scale metabolic model of Bacillus ginsengihumi J57. It holds 91 reactions and 2 genes.
The model file names no subsystems; reactions are grouped by the subsystem or pathway that their identifiers have in BiGG, VMH, KEGG or MetaCyc, so a group may be only a fragment of its pathway.

1. 23cAMP transport via diffusion (extracellular to periplasm) (23CAMPtex)
   2',3'-Cyclic AMP [extracellular space] ⇌ 2',3'-Cyclic AMP [periplasm]

2. 23cCMP transport via diffusion (extracellular to periplasm) (23CCMPtex)
   2',3'-Cyclic CMP [extracellular space] ⇌ 2',3'-Cyclic CMP [periplasm]

3. 23cGMP transport via diffusion (extracellular to periplasm) (23CGMPtex)
   2',3'-Cyclic GMP [extracellular space] ⇌ 2',3'-Cyclic GMP [periplasm]

4. 23cUMP transport via diffusion (extracellular to periplasm) (23CUMPtex)
   2',3'-Cyclic UMP [extracellular space] ⇌ 2',3'-Cyclic UMP [periplasm]

5. 3 hydroxyphenylacetic acid transport via diffusion extracellular to periplasm (3hoxpactex)
   3 Hydroxyphenylacetic acid [extracellular space] ⇌ 3 Hydroxyphenylacetic acid [periplasm]
   Genes: G4D61_RS03230

6. LalaDgluMdap (tripeptide) transport via diffusion (extracellular to periplasm) (3PEPTtex)
   L-alanine-D-glutamate-meso-2,6-diaminoheptanedioate [extracellular space] ⇌ L-alanine-D-glutamate-meso-2,6-diaminoheptanedioate [periplasm]

7. 5-Dehydro-D-gluconate transport via diffusion (extracellular to periplasm) (5DGLCNtex)
   5-Dehydro-D-gluconate [extracellular space] ⇌ 5-Dehydro-D-gluconate [periplasm]

8. Acetate transport via diffusion (extracellular to periplasm) (ACtex)
   Acetate [extracellular space] ⇌ Acetate [periplasm]
   Genes: WP_025729668.1

9. Alpha-ketoglutarate transport via diffusion (extracellular to periplasm) (AKGtex)
   2-Oxoglutarate [extracellular space] ⇌ 2-Oxoglutarate [periplasm]

10. GlcNAc-anhMurNAc transport via diffusion (extracellular to periplasm) (ANHGMtex)
   N-Acetyl-D-glucosamine(anhydrous)N-Acetylmuramic acid [extracellular space] ⇌ N-Acetyl-D-glucosamine(anhydrous)N-Acetylmuramic acid [periplasm]

11. L-arginine transport via diffusion (extracellular to periplasm) (ARGtex)
   L-Arginine [extracellular space] ⇌ L-Arginine [periplasm]

12. L-aspartate transport via diffusion (extracellular to periplasm) (ASPtex)
   L-Aspartate [extracellular space] ⇌ L-Aspartate [periplasm]

13. Butanesulfonate transport via diffusion (extracellular to periplasm) (BUTSO3tex)
   Butanesulfonate [extracellular space] ⇌ Butanesulfonate [periplasm]
   Genes: WP_025729668.1

14. Butyrate transport via diffusion (extracellular to periplasm) (BUTtex)
   Butyrate (n-C4:0) [extracellular space] ⇌ Butyrate (n-C4:0) [periplasm]
   Genes: WP_025729668.1

15. Calcium (Ca+2) transport via diffusion (extracellular to periplasm) (CA2tex), EC 3.6.3.8
   Calcium [extracellular space] ⇌ Calcium [periplasm]
   Genes: WP_025729668.1

16. Cadmium (Cd+2) transport via diffusion (extracellular to periplasm) (CD2tex)
   Cadmium [extracellular space] ⇌ Cadmium [periplasm]
   Genes: WP_025729668.1

17. Cellobiose transport transport via diffusion extracellular to periplasm (CLBtex)
   Cellobiose [extracellular space] ⇌ Cellobiose [periplasm]
   Genes: G4D61_RS03230

18. Cellobiose transport via permease (CLBtpp)
   Cellobiose [periplasm] → Cellobiose [cytosol]

19. Chloride (Cl-1) transport via diffusion (extracellular to periplasm) (CLtex)
   Chloride [extracellular space] ⇌ Chloride [periplasm]
   Genes: WP_025729668.1

20. CO2 transport via diffusion (extracellular to periplasm) (CO2tex)
   CO2 [extracellular space] ⇌ CO2 [periplasm]
   Genes: WP_025729668.1

21. Cobalt (Co+2) transport via diffusion (extracellular to periplasm) (COBALT2tex)
   Co2+ [extracellular space] ⇌ Co2+ [periplasm]
   Genes: WP_025729668.1

22. Copper (Cu+2) transport via diffusion (extracellular to periplasm) (CU2tex)
   Cu2+ [extracellular space] ⇌ Cu2+ [periplasm]
   Genes: WP_025729668.1

23. Copper (Cu+1) transport via diffusion (extracellular to periplasm) (CUtex)
   Cu+ [extracellular space] ⇌ Cu+ [periplasm]
   Genes: WP_025729668.1

24. L-cysteine transport via diffusion (extracellular to periplasm) (CYStex)
   L-Cysteine [extracellular space] ⇌ L-Cysteine [periplasm]

25. D-arabinose transport via diffusion (extracellular to periplasm) (DARBtex)
   D Arabinose [extracellular space] ⇌ D Arabinose [periplasm]
   Genes: G4D61_RS03230

26. Decanoate transport via diffusion (extracellular to periplasm) (DCAtex)
   Decanoate (n-C10:0) [extracellular space] ⇌ Decanoate (n-C10:0) [periplasm]

27. D-lactate transport via diffusion (extracellular to periplasm) (D_LACtex)
   D-Lactate [extracellular space] ⇌ D-Lactate [periplasm]

28. Deoxyribose transport via diffusion extracellular to periplasm (DRIBtex)
   Deoxyribose [extracellular space] ⇌ Deoxyribose [periplasm]

29. Ethanesulfonate transport via diffusion (extracellular to periplasm) (ETHSO3tex)
   Ethanesulfonate [extracellular space] ⇌ Ethanesulfonate [periplasm]
   Genes: WP_025729668.1

30. Ethanol transport via diffusion (extracellular to periplasm) (ETOHtex)
   Ethanol [extracellular space] ⇌ Ethanol [periplasm]
   Genes: WP_025729668.1

31. Iron (II) transport via diffusion (extracellular to periplasm) (FE2tex)
   Fe2+ [extracellular space] ⇌ Fe2+ [periplasm]
   Genes: WP_025729668.1

32. Iron (III) transport via diffusion (extracellular to periplasm) (FE3tex)
   Fe3+ [extracellular space] ⇌ Fe3+ [periplasm]
   Genes: WP_025729668.1

33. Formamide transport via diffusion extracellular to periplasm (FOAMtex)
   Formamide [extracellular space] ⇌ Formamide [periplasm]

34. Formate transport via diffusion (extracellular to periplasm) (FORtex)
   Formate [extracellular space] ⇌ Formate [periplasm]
   Genes: WP_025729668.1

35. D-fructose transport via diffusion (extracellular to periplasm) (FRUtex)
   D-Fructose [extracellular space] ⇌ D-Fructose [periplasm]

36. Fumarate transport via diffusion (extracellular to periplasm) (FUMtex)
   Fumarate [extracellular space] ⇌ Fumarate [periplasm]

37. Glycero-3-phosphoethanolamine transport via diffusion (extracellular to periplasm) (G3PEtex)
   Sn-Glycero-3-phosphoethanolamine [extracellular space] ⇌ Sn-Glycero-3-phosphoethanolamine [periplasm]

38. Glycerophoglycerol transport via diffusion (extracellular to periplasm) (G3PGtex)
   Glycerophosphoglycerol [extracellular space] ⇌ Glycerophosphoglycerol [periplasm]

39. D-galactonate transport via diffusion (extracellular to periplasm) (GALCTNtex)
   D-Galactonate [extracellular space] ⇌ D-Galactonate [periplasm]

40. D-galacturonate transport via diffusion (extracellular to periplasm) (GALURtex)
   D-Galacturonate [extracellular space] ⇌ D-Galacturonate [periplasm]
   Genes: WP_025729668.1

41. Glucose transport via diffusion (extracellular to periplasm) (GLCtex)
   D-Glucose [extracellular space] ⇌ D-Glucose [periplasm]

42. D-glucuronat transport via diffusion (extracellular to periplasm) (GLCURtex)
   D-Glucuronate [extracellular space] ⇌ D-Glucuronate [periplasm]
   Genes: WP_025729668.1

43. Glycine betaine transport via diffusion (extracellular to periplasm) (GLYBtex)
   Glycine betaine [extracellular space] ⇌ Glycine betaine [periplasm]

44. Glycerol transport via diffusion (extracellular to periplasm) (GLYCtex)
   Glycerol [extracellular space] ⇌ Glycerol [periplasm]
   Genes: WP_025729668.1

45. Guanosine transport via diffusion (extracellular to periplasm) (GSNtex)
   Guanosine [extracellular space] ⇌ Guanosine [periplasm]

46. H2O transport via diffusion (extracellular to periplasm) (H2Otex)
   H2O [extracellular space] ⇌ H2O [periplasm]
   Genes: WP_025729668.1 (can also be spontaneous)

47. Hydrogen transport via diffusion (extracellular to periplasm) (H2tex)
   H2 [extracellular space] ⇌ H2 [periplasm]
   Genes: WP_025729668.1

48. Mercury (Hg+2) transport via diffusion (extracellular to periplasm) (HG2tex)
   Hg2+ [extracellular space] ⇌ Hg2+ [periplasm]

49. Proton transport via diffusion (extracellular to periplasm) (Htex)
   H+ [extracellular space] ⇌ H+ [periplasm]
   Genes: WP_025729668.1

50. Hypoxanthine transport via diffusion (extracellular to periplasm) (HYXNtex)
   Hypoxanthine [extracellular space] ⇌ Hypoxanthine [periplasm]
   Genes: WP_025729668.1

51. Citrate transport via diffusion extracellular to periplasm (ICITtex)
   Isocitrate [extracellular space] ⇌ Isocitrate [periplasm]

52. L-idonate transport via diffusion (extracellular to periplasm) (IDONtex)
   L-Idonate [extracellular space] ⇌ L-Idonate [periplasm]

53. L-isoleucine transport via diffusion (extracellular to periplasm) (ILEtex)
   L-Isoleucine [extracellular space] ⇌ L-Isoleucine [periplasm]
   Genes: WP_025729668.1

54. Inositol transport via diffusion (extracellular to periplasm) (INSTtex)
   Myo-Inositol [extracellular space] ⇌ Myo-Inositol [periplasm]

55. Isethionate transport via diffusion (extracellular to periplasm) (ISETACtex)
   Isethionic acid [extracellular space] ⇌ Isethionic acid [periplasm]
   Genes: WP_025729668.1

56. Potassium transport via diffusion (extracellular to periplasm) (Ktex)
   Potassium [extracellular space] ⇌ Potassium [periplasm]
   Genes: WP_025729668.1

57. L-alanyl-L-glutamate transport via diffusion (extracellular to periplasm) (LALALGLUtex)
   L-alanine-L-glutamate [extracellular space] ⇌ L-alanine-L-glutamate [periplasm]

58. L-leucine transport via diffusion (extracellular to periplasm) (LEUtex)
   L-Leucine [extracellular space] ⇌ L-Leucine [periplasm]
   Genes: WP_025729668.1

59. L-lactate transport via diffusion (extracellular to periplasm) (L_LACtex)
   L-Lactate [extracellular space] ⇌ L-Lactate [periplasm]

60. L-lysine transport via diffusion (extracellular to periplasm) (LYStex)
   L-Lysine [extracellular space] ⇌ L-Lysine [periplasm]
   Genes: WP_025729668.1

61. D-Malate transport via diffusion (extracellular to periplasm) (MALDtex)
   D-Malate [extracellular space] ⇌ D-Malate [periplasm]

62. Malate transport via diffusion (extracellular to periplasm) (MALtex)
   L-Malate [extracellular space] ⇌ L-Malate [periplasm]

63. 2-O-alpha-mannosyl-D-glycerate transport via diffusion (extracellular to periplasm) (MANGLYCtex)
   2(alpha-D-Mannosyl)-D-glycerate [extracellular space] ⇌ 2(alpha-D-Mannosyl)-D-glycerate [periplasm]

64. Methanol transport via diffusion (extracellular to periplasm) (MEOHtex)
   Methanol [extracellular space] ⇌ Methanol [periplasm]
   Genes: WP_025729668.1

65. Magnesium (Mg+2) transport via diffusion (extracellular to periplasm) (MG2tex)
   Magnesium [extracellular space] ⇌ Magnesium [periplasm]
   Genes: WP_025729668.1

66. Mannitol transport via diffusion (extracellular to periplasm) (MNLtex)
   D-Mannitol [extracellular space] ⇌ D-Mannitol [periplasm]

67. Manganese (Mn+2) transport via diffusion (extracellular to periplasm) (MNtex)
   Mn2+ [extracellular space] ⇌ Mn2+ [periplasm]
   Genes: WP_025729668.1

68. Methanesulfonate transport via diffusion (extracellular to periplasm) (MSO3tex)
   Methanesulfonate [extracellular space] ⇌ Methanesulfonate [periplasm]
   Genes: WP_025729668.1

69. Sodium transport via diffusion (extracellular to periplasm) (NAtex)
   Sodium [extracellular space] ⇌ Sodium [periplasm]
   Genes: WP_025729668.1

70. Ammonia transport via diffusion (extracellular to periplasm) (NH4tex)
   Ammonium [extracellular space] ⇌ Ammonium [periplasm]
   Genes: WP_025729668.1 (can also be spontaneous)

71. Nickel transport via diffusion (extracellular to periplasm) (NI2tex)
   Nickel [extracellular space] ⇌ Nickel [periplasm]
   Genes: WP_025729668.1

72. Nitrite transport via diffusion (extracellular to periplasm) (NO2tex)
   Nitrite [extracellular space] ⇌ Nitrite [periplasm]
   Genes: WP_025729668.1

73. Nitrate transport via diffusion (extracellular to periplasm) (NO3tex)
   Nitrate [extracellular space] ⇌ Nitrate [periplasm]
   Genes: WP_025729668.1

74. Oxaloacetate transport via diffusion extracellular to periplasm (OAAtex), EC 5.3.2.2
   Oxaloacetate [extracellular space] ⇌ Oxaloacetate [periplasm]

75. Octanoate transport via diffusion (extracellular to periplasm) (OCTAtex)
   Octanoate (n-C8:0) [extracellular space] ⇌ Octanoate (n-C8:0) [periplasm]

76. Orotate transport via diffusion (extracellular to periplasm) (OROTtex)
   Orotate [extracellular space] ⇌ Orotate [periplasm]

77. Phosphate transport via diffusion (extracellular to periplasm) (PItex)
   Phosphate [extracellular space] ⇌ Phosphate [periplasm]
   Genes: WP_025729668.1

78. Pantothenate transport via diffusion (extracellular to periplasm) (PNTOtex)
   (R)-Pantothenate [extracellular space] ⇌ (R)-Pantothenate [periplasm]

79. Propionate transport via diffusion (PPAtex)
   Propionate (n-C3:0) [extracellular space] ⇌ Propionate (n-C3:0) [periplasm]
   Genes: WP_025729668.1

80. Putrescine transport via diffusion (extracellular to periplasm) (PTRCtex)
   Putrescine [extracellular space] ⇌ Putrescine [periplasm]

81. Pyruvate transport via diffusion (extracellular to periplasm) (PYRtex)
   Pyruvate [extracellular space] ⇌ Pyruvate [periplasm]
   Genes: WP_025729668.1

82. Raffinose transport transport via diffusion extracellular to periplasm (RAFFtex)
   Raffinose [extracellular space] ⇌ Raffinose [periplasm]
   Genes: G4D61_RS03230

83. Spermidine transport via diffusion (extracellular to periplasm) (SPMDtex)
   Spermidine [extracellular space] ⇌ Spermidine [periplasm]

84. Sulfoaceate transport via diffusion (extracellular to periplasm) (SULFACtex)
   Sulfoacetate [extracellular space] ⇌ Sulfoacetate [periplasm]
   Genes: WP_025729668.1

85. Tartrate transport via diffusion (extracellular to periplasm) (TARTRtex)
   L-tartrate [extracellular space] ⇌ L-tartrate [periplasm]

86. Taurine transport via diffusion (extracellular to periplasm) (TAURtex)
   Taurine [extracellular space] ⇌ Taurine [periplasm]
   Genes: WP_025729668.1

87. Uracil transport via diffusion (extracellular to periplasm) (URAtex)
   Uracil [extracellular space] ⇌ Uracil [periplasm]

88. L-valine transport via diffusion (extracellular to periplasm) (VALtex)
   L-Valine [extracellular space] ⇌ L-Valine [periplasm]
   Genes: WP_025729668.1

89. D-xylose transport via diffusion (extracellular to periplasm) (XYLtex)
   D-Xylose [extracellular space] ⇌ D-Xylose [periplasm]

90. L-xylulose transport via diffusion (extracellular to periplasm) (XYLUtex)
   L-Xylulose [extracellular space] ⇌ L-Xylulose [periplasm]

91. Zinc (Zn+2) transport via diffusion (extracellular to periplasm) (Zn2tex)
   Zinc [extracellular space] ⇌ Zinc [periplasm]
   Genes: WP_025729668.1

Genes: G4D61_RS03230, WP_025729668.1